Novobiocin biosynthesis - Clostridioides difficile 630
KEGG pathway pdc00401
Organism: Clostridioides difficile 630 (Prokaryotes > Bacteria > Clostridia > Clostridioides)
Derived from the reference map by orthology, which does not show that the pathway is active here.
Class: Metabolism > Biosynthesis of other secondary metabolites

Reactions:
L-Tyrosine <=> 3-(4-Hydroxyphenyl)pyruvate. L-Tyrosine + 2-Oxoglutarate <=> 3-(4-Hydroxyphenyl)pyruvate + L-Glutamate (R00734, EC 2.6.1.1, 2.6.1.9). Catalysed by aspartate aminotransferase: aspC (CDIF630_00203), CDIF630_01495; histidinol-phosphate aminotransferase: hisC1 (CDIF630_01718), hisC2 (CDIF630_02433); aspartate aminotransferase: patA (CDIF630_03092).
Prephenate => 3-(4-Hydroxyphenyl)pyruvate. Prephenate + NAD+ <=> 3-(4-Hydroxyphenyl)pyruvate + CO2 + NADH + H+ (R01728, EC 1.3.1.12). Catalysed by prephenate dehydrogenase: tyrC (CDIF630_02041).
